A KEGG organism pathway
Organism: Novosphingobium resinovorum (Prokaryotes > Bacteria > Alphaproteobacteria > Novosphingobium)
Derived from the reference map by orthology, which does not show that the pathway is active here.

## Reactions
- L-Methionine => S-Adenosyl-L-methionine. Orthophosphate + Diphosphate + S-Adenosyl-L-methionine <=> ATP + L-Methionine + H2O (R00177, EC 2.5.1.6). Catalysed by S-adenosylmethionine synthetase: BES08_12585.
- cis-beta-D-Glucosyl-2-hydroxycinnamate => cis-2-Hydroxycinnamate. cis-beta-D-Glucosyl-2-hydroxycinnamate + H2O <=> cis-2-Hydroxycinnamate + D-Glucose (R04998, EC 3.2.1.21). Catalysed by beta-glucosidase: BES08_21745, BES08_20275, BES08_16870, BES08_21170, BES08_20385, BES08_00110, BES08_00120, BES08_23460, BES08_28950, BES08_25090; beta-glucosidase: BES08_28520, BES08_23690.
- 3-Dehydroshikimate => 3,5-Dehydroshikimate. 3-Dehydroshikimate + NADP+ <=> 3,5-Dehydroshikimate + NADPH + H+ (R12885, EC 1.1.1.25). Catalysed by shikimate dehydrogenase: BES08_13620.

The pathway described above: Biosynthesis of various plant secondary metabolites - Novosphingobium resinovorum
KEGG pathway nre00999
Class: Metabolism > Biosynthesis of other secondary metabolites
